Lysine biosynthesis in Prevotella marshii DSM 16973 JCM 13450
Subsystem of EMBL GEMs Prevotella marshii DSM 16973 JCM 13450, a genome-scale metabolic model of Prevotella marshii DSM 16973 JCM 13450. It holds 4 reactions and 2 genes.
The model file names no subsystems; reactions are grouped by the subsystem or pathway that their identifiers have in BiGG, VMH, KEGG or MetaCyc, so a group may be only a fragment of its pathway.

- 2,3-Dihydrodipicolinate + H+ + NADH <-> NAD+ + 2,3,4,5-Tetrahydrodipicolinate in the cytosol. Dihydrodipicolinate reductase (NADH) reversible (EC 1.3.1.26), encoded by WP_006949679.1.
- Acetyl-CoA + H2O + 2,3,4,5-Tetrahydrodipicolinate -> CoA + N-Acetyl-L-2-amino-6-oxopimelate in the cytosol. L-2,3,4,5-tetrahydrodipicolinate N2-acetyltransferase (EC 2.3.1.89), encoded by WP_006950361.1.
- L-Glutamate + N-Acetyl-L-2-amino-6-oxopimelate <-> 2-Oxoglutarate + N6-Acetyl-LL-2,6-diaminoheptanedioate in the cytosol. E N-acetyl-L,L-diaminopimelate aminotransferase (EC 2.6.1.-), no gene assigned.
- H2O + N6-Acetyl-LL-2,6-diaminoheptanedioate <-> LL-2,6-Diaminoheptanedioate + Acetate in the cytosol. N-acetyl-L,L-diaminopimelate deacetylase (EC 3.5.1.47), no gene assigned.